Organism: Bacillus thuringiensis serovar kurstaki HD73, genome GCF_000338755.1 (Bacilli); 10 of 16 orthologous groups of one pathway present.

- RpoA, DNA-directed RNA polymerase, alpha subunit/40 kD subunit (COG0202): HD73_RS00745 (WP_000569643.1, 314 aa)
- RpoB, DNA-directed RNA polymerase, beta subunit/140 kD subunit (COG0085): HD73_RS00570 (WP_000147553.1, 1177 aa)
- RpoC, DNA-directed RNA polymerase, beta' subunit/160 kD subunit (COG0086): HD73_RS00575 (WP_000567939.1, 1203 aa)
- RpoD, DNA-directed RNA polymerase, sigma subunit (sigma70/sigma32) (COG0568): HD73_RS22890 (WP_000764066.1, 375 aa)
- RpoE, DNA-directed RNA polymerase specialized sigma subunit, sigma24 family (COG1595): HD73_RS00525 (WP_000387193.1, 219 aa), HD73_RS03925 (WP_000869272.1, 185 aa), HD73_RS04110 (WP_000123128.1, 215 aa), HD73_RS06080 (WP_000955501.1, 176 aa), HD73_RS06320 (WP_000344021.1, 177 aa), HD73_RS06710 (WP_000823982.1, 161 aa), HD73_RS09975 (WP_000840007.1, 188 aa), HD73_RS10140 (WP_071686419.1, 162 aa), HD73_RS11525 (WP_038415676.1, 215 aa), HD73_RS12050 (WP_000675562.1, 192 aa), HD73_RS13550 (WP_000447132.1, 289 aa), HD73_RS16045 (WP_000337520.1, 228 aa), HD73_RS17415 (WP_000438327.1, 177 aa), HD73_RS19235 (WP_000864758.1, 177 aa), HD73_RS24015 (WP_002101375.1, 184 aa), HD73_RS24695 (WP_000057201.1, 181 aa), HD73_RS26395 (WP_015382495.1, 215 aa), HD73_RS28770 (WP_003285946.1, 176 aa)
- RpoE, DNA-directed RNA polymerase, delta subunit (COG3343): HD73_RS28620 (WP_000346280.1, 176 aa)
- RpoEps, DNA-dependent RNA polymerase auxiliary subunit epsilon (COG5503): HD73_RS21195 (WP_000576435.1, 70 aa)
- RpoN, DNA-directed RNA polymerase specialized sigma subunit, sigma54 homolog (COG1508): HD73_RS27335 (WP_000647955.1, 435 aa)
- RpoZ, DNA-directed RNA polymerase, subunit K/omega (COG1758): HD73_RS20670 (WP_000933960.1, 70 aa)
- FliA, DNA-directed RNA polymerase specialized sigma subunit (COG1191): HD73_RS06125 (WP_002100806.1, 258 aa), HD73_RS18310 (WP_002132841.1, 240 aa), HD73_RS28185 (WP_000801278.1, 156 aa)
Not found in this genome: RpoF (COG1460), RPB5 (COG2012), RPB7 (COG1095), RPB9 (COG1594), RPB11 (COG1761), RPC10 (COG1996)

Pathway or system: RNA polymerase.
